L-arginine biosynthesis in Pieris macdunnoughi

Class: Amino-acid biosynthesis. Proteins placed by automatic annotation (unreviewed entries).

Sub-pathway: L-arginine from L-ornithine and carbamoyl phosphate
Step 2 of 3: argininosuccinate synthase (EC 6.3.4.5). Genes: PMACD_LOCUS2457 (A0A821NEB0)
  L-citrulline + L-aspartate + ATP = 2-(N(omega)-L-arginino)succinate + AMP + diphosphate + H(+) [RHEA:10932]
